Vibrio cholerae infection - Desmodus rotundus (common vampire bat)
KEGG pathway dro05110
Organism: Desmodus rotundus (common vampire bat) (Eukaryotes > Animals > Mammals > Chiroptera)
Derived from the reference map by orthology, which does not show that the pathway is active here.
Class: Human Diseases > Infectious disease: bacterial

[Interactions and regulation (reference wiring, genes placed by orthology)]
- ATP6V1A group (ATP6V1A, ATP6V1B1, ATP6V1B2, ATP6V1C2, ATP6V1C1, ATP6V1D, ATP6V1E2, ATP6V1E1, ATP6V1F, ATP6V1G2, ATP6V1G1, ATP6V1G3, ATP6V0E2, ATP6V0E1, ATP6V0A1, ATP6V0A4, ATP6V0A2, TCIRG1, ATP6V0D1, ATP6V0D2, ATP6V1H, ATP6AP1, ATP6V0C, ATP6V0B, 112308345 [ATPeV0E]) activates H+ by phosphorylation.
- ERO1A activates PDIA4.
- GNAS/112303827 [GNAS] activates ADCY3/ADCY9.
- KCNQ1 activates Potassium cation by phosphorylation.
- KCNQ1 activates PRKACA/PRKACB, SLC12A2 and ADCY3/ADCY9 by phosphorylation via 3',5'-Cyclic AMP.
- PRKACA/PRKACB activates ADCY3/ADCY9 by phosphorylation via 3',5'-Cyclic AMP.
- PRKACA/PRKACB activates CFTR by phosphorylation.
- CFTR activates Cl- by phosphorylation.
- SLC12A2 activates Potassium cation, Sodium cation and Cl- by phosphorylation.
- SLC12A2 activates PRKACA/PRKACB and ADCY3/ADCY9 by phosphorylation via 3',5'-Cyclic AMP.
- PRKCA activates PLCG1/PLCG2 by phosphorylation via Diacylglycerol.
- PRKCA activates ACTG1/ACTB by phosphorylation.

[Genes]
- PLCG1 (112303845): 1-phosphatidylinositol 4,5-bisphosphate phosphodiesterase gamma-1 isoform X1 [K01116; EC 3.1.4.11]
- ATP6V1H (112320762): V-type proton ATPase subunit H isoform X1 [K02144]
- ATP6V1A (112320533): V-type proton ATPase catalytic subunit A [K02145; EC 7.1.2.2]
- ATP6V0D1 (112300822): V-type proton ATPase subunit d 1 [K02146]
- ATP6V0D2 (112320856): V-type proton ATPase subunit d 2 [K02146]
- ATP6V1B1 (112297842): V-type proton ATPase subunit B, kidney isoform isoform X1 [K02147]
- ATP6V1B2 (112305088): V-type proton ATPase subunit B, brain isoform [K02147]
- ATP6V1C2 (112297717): V-type proton ATPase subunit C 2 isoform X1 [K02148]
- ATP6V1C1 (112315457): V-type proton ATPase subunit C 1 [K02148]
- ATP6V1D (112311894): LOW QUALITY PROTEIN: V-type proton ATPase subunit D [K02149]
- ATP6V1E2 (112298088): V-type proton ATPase subunit E 2 [K02150]
- ATP6V1E1 (112311685): V-type proton ATPase subunit E 1 [K02150]
- ATP6V1F (112299881): V-type proton ATPase subunit F [K02151]
- ATP6V1G2 (112302070): V-type proton ATPase subunit G 2 [K02152]
- ATP6V1G1 (112306428): V-type proton ATPase subunit G 1 [K02152]
- ATP6V1G3 (112318916): V-type proton ATPase subunit G 3 [K02152]
- 112308345: V-type proton ATPase subunit e 2 [K02153]
- ATP6V0E2 (112308346): V-type proton ATPase subunit e 2 [K02153]
- ATP6V0E1 (112319542): V-type proton ATPase subunit e 1 [K02153]
- ATP6V0A1 (112298564): V-type proton ATPase 116 kDa subunit a isoform X1 [K02154]
- ATP6V0A4 (112299776): V-type proton ATPase 116 kDa subunit a isoform X1 [K02154]
- ATP6V0A2 (112310801): V-type proton ATPase 116 kDa subunit a isoform X1 [K02154]
- TCIRG1 (112317092): V-type proton ATPase 116 kDa subunit a [K02154]
- ATP6V0C (112298316): V-type proton ATPase 16 kDa proteolipid subunit [K02155]
- PRKCA (112316515): protein kinase C alpha type [K02677; EC 2.7.11.13]
- ATP6V0B (112314545): V-type proton ATPase 21 kDa proteolipid subunit [K03661]
- ATP6AP1 (112296333): V-type proton ATPase subunit S1 [K03662]
- PRKACA (112301523): cAMP-dependent protein kinase catalytic subunit alpha [K04345; EC 2.7.11.11]
- PRKACB (112309395): cAMP-dependent protein kinase catalytic subunit beta [K04345; EC 2.7.11.11]
- GNAS (112303826): guanine nucleotide-binding protein G(s) subunit alpha isoforms XLas isoform X1 [K04632]
- 112303827: neuroendocrine secretory protein 55-like [K04632]
- KCNQ1 (112317429): potassium voltage-gated channel subfamily KQT member 1 [K04926]
- CFTR (112300407): cystic fibrosis transmembrane conductance regulator isoform X1 [K05031; EC 5.6.1.6]
- ACTG1 (112298712): actin, cytoplasmic 2 [K05692]
- ACTB (112319437): actin, cytoplasmic 1 [K05692]
- TJP1 (112306071): tight junction protein ZO-1 isoform X1 [K05701]
- PLCG2 (112300725): 1-phosphatidylinositol 4,5-bisphosphate phosphodiesterase gamma-2 [K05859; EC 3.1.4.11]
- TJP2 (112299985): tight junction protein ZO-2 isoform X1 [K06098]
- SEC61G (112306926): protein transport protein Sec61 subunit gamma [K07342]
- ARF1 (112305074): ADP-ribosylation factor 1 [K07937]
- ADCY3 (112297750): adenylate cyclase type 3 [K08043; EC 4.6.1.1]
- ADCY9 (112298360): adenylate cyclase type 9 [K08049; EC 4.6.1.1]
- SEC61B (112304451): protein transport protein Sec61 subunit beta [K09481]
- PDIA4 (112308337): protein disulfide-isomerase A4 [K09582; EC 5.3.4.1]
- KDELR1 (112310195): ER lumen protein retaining receptor [K10949]
- KDELR2 (112319602): ER lumen protein retaining receptor [K10949]
- KDELR3 (112321613): ER lumen protein retaining receptor [K10949]
- ERO1A (112311512): ERO1-like protein alpha [K10950; EC 1.8.4.-]
- SLC12A2 (112314975): LOW QUALITY PROTEIN: solute carrier family 12 member 2 [K10951]
- SEC61A2 (112322639): protein transport protein Sec61 subunit alpha isoform X1 [K10956]
- SEC61A1 (112322883): protein transport protein Sec61 subunit alpha [K10956]
